Transport, Inner Membrane in Marinomonas profundimaris D104
Subsystem of EMBL GEMs Marinomonas profundimaris D104, a genome-scale metabolic model of Marinomonas profundimaris D104. It holds 152 reactions and 101 genes.
The model file names no subsystems; reactions are grouped by the subsystem or pathway that their identifiers have in BiGG, VMH, KEGG or MetaCyc, so a group may be only a fragment of its pathway.

1. 1,2 diacylglycerol transport via flipping (periplasm to cytoplasm, n-C16:1) (12DGR161tipp)
   1,2-Diacyl-sn-glycerol (dihexadec-9-enoyl, n-C16:1) [periplasm] -> 1,2-Diacyl-sn-glycerol (dihexadec-9-enoyl, n-C16:1) [cytosol]

2. 1,2 diacylglycerol transport via flipping (periplasm to cytoplasm, n-C18:1) (12DGR181tipp)
   1,2-Diacyl-sn-glycerol (dioctadec-11-enoyl, n-C18:1) [periplasm] -> 1,2-Diacyl-sn-glycerol (dioctadec-11-enoyl, n-C18:1) [cytosol]

3. 2-Acyl-sn-glycero-3-phosphoglycerol (n-C14:0) transporter via facilitated diffusion (periplasm) (2AGPG140tipp)
   2-Acyl-sn-glycero-3-phosphoglycerol (n-C14:0) [periplasm] -> 2-Acyl-sn-glycero-3-phosphoglycerol (n-C14:0) [cytosol]

4. 2-Acyl-sn-glycero-3-phosphoglycerol (n-C14:1) transporter via facilitated diffusion (periplasm) (2AGPG141tipp)
   2-Acyl-sn-glycero-3-phosphoglycerol (n-C14:1) [periplasm] -> 2-Acyl-sn-glycero-3-phosphoglycerol (n-C14:1) [cytosol]

5. 2DHGLCNkt tpp (2DHGLCNkt_tpp)
   H+ [periplasm] + 2-Dehydro-D-gluconate [periplasm] -> H+ [cytosol] + 2-Dehydro-D-gluconate [cytosol]

6. D Glycerate 2 phosphate phosphate antiporter periplasm (2PGt6pp)
   Phosphate [cytosol] + D-Glycerate 2-phosphate [periplasm] -> D-Glycerate 2-phosphate [cytosol] + Phosphate [periplasm]
   Genes: WP_024022341.1

7. 3,4DHBZ1t LPAREN pp RPAREN (3_4DHBZ1t_pp)
   H+ [periplasm] + 3,4-Dihydroxybenzoate [periplasm] <-> H+ [cytosol] + 3,4-Dihydroxybenzoate [cytosol]

8. DHCINM transport via diffusion   periplasm (34DHCINMtpp)
   3,4-Dihydroxy-trans-cinnamate [periplasm] <-> 3,4-Dihydroxy-trans-cinnamate [cytosol]

9. 3 Phospho D glycerate phosphate antiporter periplasm (3PGt6pp)
   Phosphate [cytosol] + 3-Phospho-D-glycerate [periplasm] -> 3-Phospho-D-glycerate [cytosol] + Phosphate [periplasm]
   Genes: WP_024022341.1

10. 4-hydroxybenzoaldehyde transport in via proton symport  (periplasm) (4HBALDt2pp)
   H+ [periplasm] + 4-Hydroxybenzaldehyde [periplasm] -> H+ [cytosol] + 4-Hydroxybenzaldehyde [cytosol]

11. 4 hydroxyphenylacetate transport in via proton symport periplasm (4HOXPACt2pp)
   H+ [periplasm] + 4-Hydroxyphenylacetate [periplasm] -> H+ [cytosol] + 4-Hydroxyphenylacetate [cytosol]
   Genes: WP_024024979.1

12. 4-hydroxy-L-threonine transport (4HTHRtrpp)
   H+ [periplasm] + 4-Hydroxy-L-threonine [periplasm] <-> 4-Hydroxy-L-threonine [cytosol] + H+ [cytosol]

13. Acetoacetate transport via proton symport  (periplasm) (ACACt2pp)
   Acetoacetate [periplasm] + H+ [periplasm] <-> Acetoacetate [cytosol] + H+ [cytosol]
   Genes: WP_024024929.1

14. Acetaldehyde reversible transport (periplasm) (ACALDtpp)
   Acetaldehyde [periplasm] <-> Acetaldehyde [cytosol]
   Genes: none (spontaneous)

15. O-Acetyl-L-serine export via facilitated transport (ACSERtpp)
   O-Acetyl-L-serine [cytosol] -> O-Acetyl-L-serine [periplasm]
   Genes: WP_024024097.1 or WP_031214378.1

16. Acetate reversible transport via proton symport (periplasm) (ACt2rpp)
   Acetate [periplasm] + H+ [periplasm] <-> Acetate [cytosol] + H+ [cytosol]
   Genes: WP_024022345.1

17. Na+/Acetate symport (periplasm) (ACt4pp)
   Acetate [periplasm] + Sodium [periplasm] <-> Acetate [cytosol] + Sodium [cytosol]
   Genes: WP_024022345.1

18. Adenine transport via proton symport (reversible) (periplasm) (ADEt2rpp)
   Adenine [periplasm] + H+ [periplasm] <-> Adenine [cytosol] + H+ [cytosol]
   Genes: WP_024024862.1

19. D-alanyl-D-alanine (DalaDala) transport via ABC system (periplasm) (ALAALAabcpp)
   ATP [cytosol] + H2O [cytosol] + D-Alanyl-D-alanine [periplasm] -> ADP [cytosol] + D-Alanyl-D-alanine [cytosol] + H+ [cytosol] + Phosphate [cytosol]
   Genes: WP_024024370.1 and WP_024024371.1 and WP_024024372.1 and WP_024024373.1 and WP_024024374.1

20. L-alanine transport in via sodium symport (periplasm) (ALAt4pp)
   L-Alanine [periplasm] + Sodium [periplasm] -> L-Alanine [cytosol] + Sodium [cytosol]
   Genes: WP_024024352.1

21. Allantoin transport in via proton symport (periplasm) (ALLTNt2rpp)
   Allantoin [periplasm] + H+ [periplasm] <-> Allantoin [cytosol] + H+ [cytosol]
   Genes: WP_031214745.1

22. Arsenite transporter via sodium antiport (periplasm) (ASO3t4pp)
   Arsenite [cytosol] + Sodium [periplasm] -> Sodium [cytosol] + Arsenite [periplasm]

23. Arsenate reversible transport via symport (periplasm) (ASO4rt2rpp)
   H+ [periplasm] + Arsenate [periplasm] <-> Arsenate [cytosol] + H+ [cytosol]

24. L-aspartate transport via ABC system (periplasm) (ASPabcpp), EC 3.6.3.21
   ATP [cytosol] + H2O [cytosol] + L-Aspartate [periplasm] -> ADP [cytosol] + L-Aspartate [cytosol] + H+ [cytosol] + Phosphate [cytosol]
   Genes: WP_024024221.1 and WP_024024222.1 and WP_024024223.1 and WP_024024224.1

25. L-aspartate transport in via proton symport (periplasm) (ASPt2pp)
   L-Aspartate [periplasm] + H+ [periplasm] -> L-Aspartate [cytosol] + H+ [cytosol]
   Genes: WP_024024457.1

26. Butyrate transport via proton symport, reversible (periplasm) (BUTt2rpp)
   Butyrate (n-C4:0) [periplasm] + H+ [periplasm] <-> Butyrate (n-C4:0) [cytosol] + H+ [cytosol]
   Genes: WP_024022345.1 or WP_024024929.1

27. Butyrate transport via sodium symport (periplasm) (BUTt4pp)
   Butyrate (n-C4:0) [periplasm] + Sodium [periplasm] -> Butyrate (n-C4:0) [cytosol] + Sodium [cytosol]
   Genes: WP_024022345.1

28. Benzoate transport in via proton symport (periplasm) (BZt1pp)
   H+ [periplasm] + Benzoate [periplasm] -> H+ [cytosol] + Benzoate [cytosol]
   Genes: WP_024022275.1

29. L-Cysteinylglycine (Cys-Gly) transport via ABC system (periplasm) (CGLYabcpp)
   ATP [cytosol] + H2O [cytosol] + Cys-Gly [periplasm] -> ADP [cytosol] + Cys-Gly [cytosol] + H+ [cytosol] + Phosphate [cytosol]
   Genes: WP_024024370.1 and WP_024024371.1 and WP_024024372.1 and WP_024024373.1 and WP_024024374.1

30. Choline transport via proton symport (periplasm) (CHLt2pp)
   Choline [periplasm] + H+ [periplasm] -> Choline [cytosol] + H+ [cytosol]
   Genes: WP_024023588.1

31. Chitobiose transport via PEP:Pyr PTS (periplasm) (CHTBSptspp)
   Phosphoenolpyruvate [cytosol] + N,N'-diacetylchitobiose [periplasm] -> Diacetylchitobiose-6-phosphate [cytosol] + Pyruvate [cytosol]
   Genes: WP_024023456.1

32. Pyruvate reversible transport via proton symport (periplasm) (PYRt2rpp)
   H+ [periplasm] + Pyruvate [periplasm] <-> H+ [cytosol] + Pyruvate [cytosol]
   Genes: WP_024022345.1

33. CO2 transporter via diffusion (periplasm) (CO2tpp)
   CO2 [periplasm] <-> CO2 [cytosol]
   Genes: none (spontaneous)

34. Conyferyl alcohol transport via diffusion   periplasm (CONFRLtpp)
   Coniferol [periplasm] <-> Coniferol [cytosol]

35. Cytosine transport in via proton symport (periplasm) (CSNt2pp)
   Cytosine [periplasm] + H+ [periplasm] -> Cytosine [cytosol] + H+ [cytosol]
   Genes: WP_024024844.1

36. Cyanate transport via proton symport (periplasm) (CYNTt2pp)
   Cyanate [periplasm] + H+ [periplasm] -> Cyanate [cytosol] + H+ [cytosol]
   Genes: WP_031214935.1

37. L-cysteine export via ABC system (cytoplasm to periplasm) (CYSabc2pp), EC 3.6.3.21
   ATP [cytosol] + L-Cysteine [cytosol] + H2O [cytosol] -> ADP [cytosol] + H+ [cytosol] + Phosphate [cytosol] + L-Cysteine [periplasm]
   Genes: WP_024022403.1 and WP_024022404.1

38. L-cysteine export via facilitated transport (CYStpp)
   L-Cysteine [cytosol] -> L-Cysteine [periplasm]
   Genes: WP_024024097.1 or WP_031214378.1

39. D-arabinose transport via proton antiport (periplasm) (DARBt3ipp)
   H+ [periplasm] + D Arabinose [cytosol] -> H+ [cytosol] + D Arabinose [periplasm]
   Genes: WP_024024646.1 or WP_031215071.1

40. 2-dehydro-3-deoxy-D-gluconate transport via proton symport, reversible (periplasm) (DDGLCNt2rpp)
   2-Dehydro-3-deoxy-D-gluconate [periplasm] + H+ [periplasm] <-> 2-Dehydro-3-deoxy-D-gluconate [cytosol] + H+ [cytosol]

41. D-lactate transport via proton symport (periplasm) (D_LACt2pp)
   H+ [periplasm] + D-Lactate [periplasm] <-> H+ [cytosol] + D-Lactate [cytosol]
   Genes: WP_024023988.1

42. 1-deoxy-d-xyluose transport (DXYLUDtpp)
   H+ [periplasm] + 1-deoxy-D-xylulose [periplasm] -> 1-deoxy-D-xylulose [cytosol] + H+ [cytosol]

43. Ethanol reversible transport via diffusion (periplasm) (ETOHtrpp)
   Ethanol [periplasm] <-> Ethanol [cytosol]
   Genes: none (spontaneous)

44. Formaldehyde transport via diffusion (periplasm) (FALDtpp)
   Formaldehyde [periplasm] <-> Formaldehyde [cytosol]
   Genes: none (spontaneous)

45. Enterochelin transport2 via ABC system periplasm (FEENTER2tpp)
   ATP [cytosol] + Enterochelin [cytosol] + H2O [cytosol] -> ADP [cytosol] + H+ [cytosol] + Phosphate [cytosol] + Enterochelin [periplasm]
   Genes: WP_024022569.1

46. Enterochelin transport (secretion) (FEENTERtpp)
   Enterochelin [cytosol] + H+ [periplasm] -> H+ [cytosol] + Enterochelin [periplasm]
   Genes: WP_024024811.1

47. Sn-glycerol-3-phosphocholine transport via ABC system (periplasm) (G3PCabcpp)
   ATP [cytosol] + H2O [cytosol] + Sn-Glycero-3-phosphocholine [periplasm] -> ADP [cytosol] + Sn-Glycero-3-phosphocholine [cytosol] + H+ [cytosol] + Phosphate [cytosol]
   Genes: WP_024023760.1 and WP_024023761.1 and WP_024023762.1 and WP_024023763.1

48. Sn-glycerol-3-phosphoethanolamine transport via ABC system (periplasm) (G3PEabcpp)
   ATP [cytosol] + H2O [cytosol] + Sn-Glycero-3-phosphoethanolamine [periplasm] -> ADP [cytosol] + Sn-Glycero-3-phosphoethanolamine [cytosol] + H+ [cytosol] + Phosphate [cytosol]
   Genes: WP_024023760.1 and WP_024023761.1 and WP_024023762.1 and WP_024023763.1

49. Sn-glycerol-3-phosphoglycerol transport via ABC system (periplasm) (G3PGabcpp)
   ATP [cytosol] + H2O [cytosol] + Glycerophosphoglycerol [periplasm] -> ADP [cytosol] + Glycerophosphoglycerol [cytosol] + H+ [cytosol] + Phosphate [cytosol]
   Genes: WP_024023760.1 and WP_024023761.1 and WP_024023762.1 and WP_024023763.1

50. Sn-glycerol-3-phosphoethanolamine transport via ABC system (periplasm) (G3PIabcpp)
   ATP [cytosol] + H2O [cytosol] + Sn-Glycero-3-phospho-1-inositol [periplasm] -> ADP [cytosol] + Sn-Glycero-3-phospho-1-inositol [cytosol] + H+ [cytosol] + Phosphate [cytosol]
   Genes: WP_024023760.1 and WP_024023761.1 and WP_024023762.1 and WP_024023763.1

51. Sn-glycerol-3-phosphoserine transport via ABC system (periplasm) (G3PSabcpp)
   ATP [cytosol] + H2O [cytosol] + Glycerophosphoserine [periplasm] -> ADP [cytosol] + Glycerophosphoserine [cytosol] + H+ [cytosol] + Phosphate [cytosol]
   Genes: WP_024023760.1 and WP_024023761.1 and WP_024023762.1 and WP_024023763.1

52. D-galactose transport via ABC system (periplasm) (GALabcpp), EC 3.6.3.17
   ATP [cytosol] + H2O [cytosol] + D-Galactose [periplasm] -> ADP [cytosol] + D-Galactose [cytosol] + H+ [cytosol] + Phosphate [cytosol]
   Genes: (WP_024023159.1 and WP_024023160.1 and WP_024023161.1 and WP_024023162.1) or (WP_024023159.1 and WP_024023161.1 and WP_024023162.1 and WP_024024103.1)

53. D-galactonate transport via proton symport (periplasm) (GALCTNt2pp)
   D-Galactonate [periplasm] + H+ [periplasm] -> D-Galactonate [cytosol] + H+ [cytosol]

54. D-glucose transport via ABC system (periplasm) (GLCabcpp), EC 3.6.3.17
   ATP [cytosol] + H2O [cytosol] + D-Glucose [periplasm] -> ADP [cytosol] + D-Glucose [cytosol] + H+ [cytosol] + Phosphate [cytosol]
   Genes: WP_024023601.1 and WP_024023602.1 and WP_024023603.1 and WP_024023604.1

55. D-gluconate transport via proton symport, reversible (periplasm) (GLCNt2rpp)
   D-Gluconate [periplasm] + H+ [periplasm] <-> D-Gluconate [cytosol] + H+ [cytosol]
   Genes: WP_024024288.1

56. D-glucose transport in via proton symport (periplasm) (GLCt2pp)
   D-Glucose [periplasm] + H+ [periplasm] -> D-Glucose [cytosol] + H+ [cytosol]
   Genes: WP_024025686.1

57. D-glucuronate transport via proton symport, reversible (periplasm) (GLCURt2rpp)
   D-Glucuronate [periplasm] + H+ [periplasm] <-> D-Glucuronate [cytosol] + H+ [cytosol]

58. L-glutamine transport via ABC system (periplasm) (GLNabcpp), EC 3.6.3.21
   ATP [cytosol] + H2O [cytosol] + L-Glutamine [periplasm] -> ADP [cytosol] + L-Glutamine [cytosol] + H+ [cytosol] + Phosphate [cytosol]
   Genes: (WP_024023826.1 and WP_024025617.1) or (WP_024023826.1 and WP_024024298.1 and WP_024024299.1)

59. L-glutamate transport via ABC system (periplasm) (GLUabcpp), EC 3.6.3.21
   ATP [cytosol] + H2O [cytosol] + L-Glutamate [periplasm] -> ADP [cytosol] + L-Glutamate [cytosol] + H+ [cytosol] + Phosphate [cytosol]
   Genes: WP_024024221.1 and WP_024024222.1 and WP_024024223.1 and WP_024024224.1

60. L-glutamate transport via proton symport, reversible (periplasm) (GLUt2rpp)
   L-Glutamate [periplasm] + H+ [periplasm] <-> L-Glutamate [cytosol] + H+ [cytosol]
   Genes: WP_024024457.1

61. Glycine betaine transport via ABC system (periplasm) (GLYBabcpp)
   ATP [cytosol] + H2O [cytosol] + Glycine betaine [periplasm] -> ADP [cytosol] + Glycine betaine [cytosol] + H+ [cytosol] + Phosphate [cytosol]
   Genes: WP_024023168.1 and WP_024023169.1 and WP_024023170.1

62. Sn-Glycerol 2-phosphate transport via ABC system (periplasm) (GLYC2Pabcpp)
   ATP [cytosol] + H2O [cytosol] + Glycerol 2-phosphate [periplasm] -> ADP [cytosol] + Glycerol 2-phosphate [cytosol] + H+ [cytosol] + Phosphate [cytosol]
   Genes: WP_024023760.1 and WP_024023761.1 and WP_024023762.1 and WP_024023763.1

63. Sn-Glycerol 3-phosphate transport via ABC system (periplasm) (GLYC3Pabcpp), EC 3.6.3.20
   ATP [cytosol] + H2O [cytosol] + Glycerol 3-phosphate [periplasm] -> ADP [cytosol] + Glycerol 3-phosphate [cytosol] + H+ [cytosol] + Phosphate [cytosol]
   Genes: WP_024023760.1 and WP_024023761.1 and WP_024023762.1 and WP_024023763.1

64. Glycolate transport via proton symport, reversible (periplasm) (GLYCLTt2rpp)
   Glycolate [periplasm] + H+ [periplasm] <-> Glycolate [cytosol] + H+ [cytosol]
   Genes: WP_024023988.1

65. Glycerol transport via channel (periplasm) (GLYCtpp)
   Glycerol [cytosol] <-> Glycerol [periplasm]
   Genes: none (spontaneous)

66. Glycine transport in via sodium symport (periplasm) (GLYt4pp)
   Glycine [periplasm] + Sodium [periplasm] -> Glycine [cytosol] + Sodium [cytosol]
   Genes: WP_024024352.1

67. Bicarbonate transport (Na/HCO3 cotransport periplasme) (H2CO3_NAt_syn)
   Sodium [periplasm] + Bicarbonate [periplasm] -> Bicarbonate [cytosol] + Sodium [cytosol]
   Genes: WP_024024140.1

68. H2O transport via diffusion (periplasm) (H2Otpp)
   H2O [periplasm] <-> H2O [cytosol]
   Genes: none (spontaneous)

69. H2s transport (periplasm) (H2St1pp)
   Hydrogen sulfide [cytosol] -> Hydrogen sulfide [periplasm]
   Genes: none (spontaneous)

70. 3-hydroxycinnamic acid transport via proton symport, reversible (periplasm) (HCINNMt2rpp)
   3-hydroxycinnamic acid [periplasm] + H+ [periplasm] <-> 3-hydroxycinnamic acid [cytosol] + H+ [cytosol]

71. Hexanoate transport via proton symport, reversible (periplasm) (HEXt2rpp)
   H+ [periplasm] + Hexanoate (n-C6:0) [periplasm] <-> H+ [cytosol] + Hexanoate (n-C6:0) [cytosol]
   Genes: WP_024024929.1

72. L-histidine transport via ABC system (periplasm) (HISabcpp), EC 3.6.3.21
   ATP [cytosol] + H2O [cytosol] + L-Histidine [periplasm] -> ADP [cytosol] + H+ [cytosol] + L-Histidine [cytosol] + Phosphate [cytosol]
   Genes: (WP_024023826.1 and WP_024025617.1) or (WP_024024221.1 and WP_024024222.1 and WP_024024223.1 and WP_024024224.1)

73. L-homoserineserine efflux via proton symport (HOMt2pp)
   L-Homoserine [cytosol] + H+ [periplasm] -> H+ [cytosol] + L-Homoserine [periplasm]
   Genes: WP_024022616.1 or WP_024025195.1

74. 3-(3-hydroxyphenyl)propionate transport via proton symport, reversible (periplasm) (HPPPNt2rpp)
   3-(3-hydroxy-phenyl)propionate [periplasm] + H+ [periplasm] <-> 3-(3-hydroxy-phenyl)propionate [cytosol] + H+ [cytosol]

75. L-isoleucine transport via ABC system (periplasm) (ILEabcpp)
   ATP [cytosol] + H2O [cytosol] + L-Isoleucine [periplasm] -> ADP [cytosol] + H+ [cytosol] + L-Isoleucine [cytosol] + Phosphate [cytosol]
   Genes: (WP_024024221.1 and WP_024024222.1 and WP_024024223.1 and WP_024024224.1) or (WP_024023663.1 and WP_024023664.1 and WP_024023665.1 and WP_024023666.1 and WP_024023667.1)

76. Indole transport via proton symport, irreversible (periplasm) (INDOLEt2pp)
   H+ [cytosol] + Indole [cytosol] -> H+ [periplasm] + Indole [periplasm]
   Genes: WP_024022355.1 or WP_024024520.1 or (WP_024024519.1 and WP_024024520.1) or (WP_024022508.1 and WP_024024519.1 and WP_024024520.1)

77. KDO(2)-lipid IV A transport via ABC system (periplasm) (K2L4Aabcpp)
   ATP [cytosol] + H2O [cytosol] + KDO(2)-lipid IV(A) [cytosol] -> ADP [cytosol] + H+ [cytosol] + Phosphate [cytosol] + KDO(2)-lipid IV(A) [periplasm]
   Genes: WP_024022369.1 or WP_024022888.1

78. L-alanyl-L-glutamate transport in via proton symport (periplasm) (LALALGLUtpp)
   L-alanine-L-glutamate [periplasm] + H+ [periplasm] -> L-alanine-L-glutamate [cytosol] + H+ [cytosol]

79. Lactose transport via proton aniport (periplasm) (LCTSt3ipp)
   Lactose [cytosol] + H+ [periplasm] -> H+ [cytosol] + Lactose [periplasm]
   Genes: WP_024024646.1

80. L-leucine transport via ABC system (periplasm) (LEUabcpp)
   ATP [cytosol] + H2O [cytosol] + L-Leucine [periplasm] -> ADP [cytosol] + H+ [cytosol] + L-Leucine [cytosol] + Phosphate [cytosol]
   Genes: (WP_024024221.1 and WP_024024222.1 and WP_024024223.1 and WP_024024224.1) or (WP_024023663.1 and WP_024023664.1 and WP_024023665.1 and WP_024023666.1 and WP_024023667.1)

81. L-lactate reversible transport via proton symport (periplasm) (L_LACt2rpp)
   H+ [periplasm] + L-Lactate [periplasm] <-> H+ [cytosol] + L-Lactate [cytosol]
   Genes: WP_024023988.1

82. Methanol reversible transport via diffusion (periplasm) (MEOHtrpp)
   Methanol [periplasm] <-> Methanol [cytosol]
   Genes: none (spontaneous)

83. L-methionine transport via ABC system (periplasm) (METabcpp)
   ATP [cytosol] + H2O [cytosol] + L-Methionine [periplasm] -> ADP [cytosol] + H+ [cytosol] + L-Methionine [cytosol] + Phosphate [cytosol]
   Genes: WP_024024221.1 and WP_024024222.1 and WP_024024223.1 and WP_024024224.1

84. Manganese (Mn+2) transport in via proton symport (periplasm) (MNt2pp)
   H+ [periplasm] + Mn2+ [periplasm] -> H+ [cytosol] + Mn2+ [cytosol]

85. Nicotinic acid uptake (periplasm) (NACtpp)
   Nicotinate [periplasm] -> Nicotinate [cytosol]

86. Ammonium transport out via K+ antiport (periplasm) (NH4t4pp)
   Potassium [cytosol] + Ammonium [periplasm] -> Ammonium [cytosol] + Potassium [periplasm]
   Genes: WP_031214836.1

87. NMN permease (periplasm) (NMNPtpp)
   NMN [periplasm] -> NMN [cytosol]

88. Nitrate transport in via proton symport (periplasm) (NO3t2pp)
   H+ [periplasm] + Nitrate [periplasm] -> H+ [cytosol] + Nitrate [cytosol]

89. Oxalate:Formate antiporter (periplasm) (OXFOt4pp)
   Formate [cytosol] + Oxalate [periplasm] <-> Oxalate [cytosol] + Formate [periplasm]
   Genes: WP_024022271.1

90. Phosphatidate transport via ABC system (n-C12:0, periplasm) (PA120abcpp)
   ATP [cytosol] + H2O [cytosol] + 1,2-didodecanoyl-sn-glycerol 3-phosphate [cytosol] -> ADP [cytosol] + H+ [cytosol] + Phosphate [cytosol] + 1,2-didodecanoyl-sn-glycerol 3-phosphate [periplasm]
   Genes: WP_024022369.1 or WP_024022888.1 or WP_024023240.1

91. Phosphatidate transport via ABC system (n-C14:0, periplasm) (PA140abcpp)
   ATP [cytosol] + H2O [cytosol] + 1,2-ditetradecanoyl-sn-glycerol 3-phosphate [cytosol] -> ADP [cytosol] + H+ [cytosol] + Phosphate [cytosol] + 1,2-ditetradecanoyl-sn-glycerol 3-phosphate [periplasm]
   Genes: WP_024022369.1 or WP_024022888.1 or WP_024023240.1

92. Phosphatidate transport via ABC system (n-C14:1, periplasm) (PA141abcpp)
   ATP [cytosol] + H2O [cytosol] + 1,2-ditetradec-7-enoyl-sn-glycerol 3-phosphate [cytosol] -> ADP [cytosol] + H+ [cytosol] + Phosphate [cytosol] + 1,2-ditetradec-7-enoyl-sn-glycerol 3-phosphate [periplasm]
   Genes: WP_024022369.1 or WP_024022888.1 or WP_024023240.1

93. Phosphatidate transport via ABC system (n-C16:0, periplasm) (PA160abcpp)
   ATP [cytosol] + H2O [cytosol] + 1,2-dihexadecanoyl-sn-glycerol 3-phosphate [cytosol] -> ADP [cytosol] + H+ [cytosol] + Phosphate [cytosol] + 1,2-dihexadecanoyl-sn-glycerol 3-phosphate [periplasm]
   Genes: WP_024022369.1 or WP_024022888.1 or WP_024023240.1

94. Phosphatidate transport via ABC system (n-C16:1, periplasm) (PA161abcpp)
   ATP [cytosol] + H2O [cytosol] + 1,2-dihexadec-9-enoyl-sn-glycerol 3-phosphate [cytosol] -> ADP [cytosol] + H+ [cytosol] + Phosphate [cytosol] + 1,2-dihexadec-9-enoyl-sn-glycerol 3-phosphate [periplasm]
   Genes: WP_024022369.1 or WP_024022888.1 or WP_024023240.1

95. Phosphatidate transport via ABC system (n-C18:0, periplasm) (PA180abcpp)
   ATP [cytosol] + H2O [cytosol] + 1,2-dioctadecanoyl-sn-glycerol 3-phosphate [cytosol] -> ADP [cytosol] + H+ [cytosol] + Phosphate [cytosol] + 1,2-dioctadecanoyl-sn-glycerol 3-phosphate [periplasm]
   Genes: WP_024022369.1 or WP_024022888.1 or WP_024023240.1

96. Phosphatidate transport via ABC system (n-C18:1, periplasm) (PA181abcpp)
   ATP [cytosol] + H2O [cytosol] + 1,2-dioctadec-11-enoyl-sn-glycerol 3-phosphate [cytosol] -> ADP [cytosol] + H+ [cytosol] + Phosphate [cytosol] + 1,2-dioctadec-11-enoyl-sn-glycerol 3-phosphate [periplasm]
   Genes: WP_024022369.1 or WP_024022888.1 or WP_024023240.1

97. Phenylacetic acid transport via sodium symport MSF (PACt3)
   Sodium [periplasm] + Phenylacetic acid [periplasm] <-> Sodium [cytosol] + Phenylacetic acid [cytosol]

98. Phosphatidylethanolamine transport via ABC system (n-C12:0, periplasm) (PE120abcpp)
   ATP [cytosol] + H2O [cytosol] + Phosphatidylethanolamine (didodecanoyl, n-C12:0) [cytosol] -> ADP [cytosol] + H+ [cytosol] + Phosphate [cytosol] + Phosphatidylethanolamine (didodecanoyl, n-C12:0) [periplasm]
   Genes: WP_024022369.1 or WP_024022888.1 or WP_024023240.1

99. Phosphatidylethanolamine transport via ABC system (n-C14:0, periplasm) (PE140abcpp)
   ATP [cytosol] + H2O [cytosol] + Phosphatidylethanolamine (ditetradecanoyl, n-C14:0) [cytosol] -> ADP [cytosol] + H+ [cytosol] + Phosphate [cytosol] + Phosphatidylethanolamine (ditetradecanoyl, n-C14:0) [periplasm]
   Genes: WP_024022369.1 or WP_024022888.1 or WP_024023240.1

100. Phosphatidylethanolamine transport via ABC system (n-C14:1, periplasm) (PE141abcpp)
   ATP [cytosol] + H2O [cytosol] + Phosphatidylethanolamine (ditetradec-7-enoyl, n-C14:1) [cytosol] -> ADP [cytosol] + H+ [cytosol] + Phosphate [cytosol] + Phosphatidylethanolamine (ditetradec-7-enoyl, n-C14:1) [periplasm]
   Genes: WP_024022369.1 or WP_024022888.1 or WP_024023240.1

101. Phosphatidylethanolamine transport via ABC system (n-C16:0, periplasm) (PE160abcpp)
   ATP [cytosol] + H2O [cytosol] + Phosphatidylethanolamine (dihexadecanoyl, n-C16:0) [cytosol] -> ADP [cytosol] + H+ [cytosol] + Phosphate [cytosol] + Phosphatidylethanolamine (dihexadecanoyl, n-C16:0) [periplasm]
   Genes: WP_024022369.1 or WP_024022888.1 or WP_024023240.1

102. Phosphatidylethanolamine transport via ABC system (n-C16:1, periplasm) (PE161abcpp)
   ATP [cytosol] + H2O [cytosol] + Phosphatidylethanolamine (dihexadec-9enoyl, n-C16:1) [cytosol] -> ADP [cytosol] + H+ [cytosol] + Phosphate [cytosol] + Phosphatidylethanolamine (dihexadec-9enoyl, n-C16:1) [periplasm]
   Genes: WP_024022369.1 or WP_024022888.1 or WP_024023240.1

103. Phosphatidylethanolamine transport via ABC system (n-C18:0, periplasm) (PE180abcpp)
   ATP [cytosol] + H2O [cytosol] + Phosphatidylethanolamine (dioctadecanoyl, n-C18:0) [cytosol] -> ADP [cytosol] + H+ [cytosol] + Phosphate [cytosol] + Phosphatidylethanolamine (dioctadecanoyl, n-C18:0) [periplasm]
   Genes: WP_024022369.1 or WP_024022888.1 or WP_024023240.1

104. Phosphatidylethanolamine transport via ABC system (n-C18:1, periplasm) (PE181abcpp)
   ATP [cytosol] + H2O [cytosol] + Phosphatidylethanolamine (dioctadec-11-enoyl, n-C18:1) [cytosol] -> ADP [cytosol] + H+ [cytosol] + Phosphate [cytosol] + Phosphatidylethanolamine (dioctadec-11-enoyl, n-C18:1) [periplasm]
   Genes: WP_024022369.1 or WP_024022888.1 or WP_024023240.1

105. Phosphatidylglycerol transport via ABC system (n-C12:0, periplasm) (PG120abcpp)
   ATP [cytosol] + H2O [cytosol] + Phosphatidylglycerol (didodecanoyl, n-C12:0) [cytosol] -> ADP [cytosol] + H+ [cytosol] + Phosphate [cytosol] + Phosphatidylglycerol (didodecanoyl, n-C12:0) [periplasm]
   Genes: WP_024022369.1 or WP_024022888.1 or WP_024023240.1

106. Phosphatidylglycerol transport via ABC system (n-C14:0, periplasm) (PG140abcpp)
   ATP [cytosol] + H2O [cytosol] + Phosphatidylglycerol (ditetradecanoyl, n-C14:0) [cytosol] -> ADP [cytosol] + H+ [cytosol] + Phosphate [cytosol] + Phosphatidylglycerol (ditetradecanoyl, n-C14:0) [periplasm]
   Genes: WP_024022369.1 or WP_024022888.1 or WP_024023240.1

107. Phosphatidylglycerol transport via ABC system (n-C14:1, periplasm) (PG141abcpp)
   ATP [cytosol] + H2O [cytosol] + Phosphatidylglycerol (ditetradec-7-enoyl, n-C14:1) [cytosol] -> ADP [cytosol] + H+ [cytosol] + Phosphate [cytosol] + Phosphatidylglycerol (ditetradec-7-enoyl, n-C14:1) [periplasm]
   Genes: WP_024022369.1 or WP_024022888.1 or WP_024023240.1

108. Phosphatidylglycerol transport via ABC system (n-C16:0, periplasm) (PG160abcpp)
   ATP [cytosol] + H2O [cytosol] + Phosphatidylglycerol (dihexadecanoyl, n-C16:0) [cytosol] -> ADP [cytosol] + H+ [cytosol] + Phosphate [cytosol] + Phosphatidylglycerol (dihexadecanoyl, n-C16:0) [periplasm]
   Genes: WP_024022369.1 or WP_024022888.1 or WP_024023240.1

109. Phosphatidylglycerol transport via ABC system (n-C16:1, periplasm) (PG161abcpp)
   ATP [cytosol] + H2O [cytosol] + Phosphatidylglycerol (dihexadec-9-enoyl, n-C16:1) [cytosol] -> ADP [cytosol] + H+ [cytosol] + Phosphate [cytosol] + Phosphatidylglycerol (dihexadec-9-enoyl, n-C16:1) [periplasm]
   Genes: WP_024022369.1 or WP_024022888.1 or WP_024023240.1

110. Phosphatidylglycerol transport via ABC system (n-C18:0, periplasm) (PG180abcpp)
   ATP [cytosol] + H2O [cytosol] + Phosphatidylglycerol (dioctadecanoyl, n-C18:0) [cytosol] -> ADP [cytosol] + H+ [cytosol] + Phosphate [cytosol] + Phosphatidylglycerol (dioctadecanoyl, n-C18:0) [periplasm]
   Genes: WP_024022369.1 or WP_024022888.1 or WP_024023240.1

111. Phosphatidylglycerol transport via ABC system (n-C18:1, periplasm) (PG181abcpp)
   ATP [cytosol] + H2O [cytosol] + Phosphatidylglycerol (dioctadec-11-enoyl, n-C18:1) [cytosol] -> ADP [cytosol] + H+ [cytosol] + Phosphate [cytosol] + Phosphatidylglycerol (dioctadec-11-enoyl, n-C18:1) [periplasm]
   Genes: WP_024022369.1 or WP_024022888.1 or WP_024023240.1

112. Phosphatidylglycerophosphate transport via ABC system (n-C12:0, periplasm) (PGP120abcpp)
   ATP [cytosol] + H2O [cytosol] + Phosphatidylglycerophosphate (didodecanoyl, n-C12:0) [cytosol] -> ADP [cytosol] + H+ [cytosol] + Phosphate [cytosol] + Phosphatidylglycerophosphate (didodecanoyl, n-C12:0) [periplasm]
   Genes: WP_024022369.1 or WP_024022888.1 or WP_024023240.1

113. Phosphatidylglycerophosphate transport via ABC system (n-C14:0, periplasm) (PGP140abcpp)
   ATP [cytosol] + H2O [cytosol] + Phosphatidylglycerophosphate (ditetradecanoyl, n-C14:0) [cytosol] -> ADP [cytosol] + H+ [cytosol] + Phosphate [cytosol] + Phosphatidylglycerophosphate (ditetradecanoyl, n-C14:0) [periplasm]
   Genes: WP_024022369.1 or WP_024022888.1 or WP_024023240.1

114. Phosphatidylglycerophosphate transport via ABC system (n-C14:1, periplasm) (PGP141abcpp)
   ATP [cytosol] + H2O [cytosol] + Phosphatidylglycerophosphate (ditetradec-7-enoyl, n-C14:1) [cytosol] -> ADP [cytosol] + H+ [cytosol] + Phosphate [cytosol] + Phosphatidylglycerophosphate (ditetradec-7-enoyl, n-C14:1) [periplasm]
   Genes: WP_024022369.1 or WP_024022888.1 or WP_024023240.1

115. Phosphatidylglycerophosphate transport via ABC system (n-C16:0, periplasm) (PGP160abcpp)
   ATP [cytosol] + H2O [cytosol] + Phosphatidylglycerophosphate (dihexadecanoyl, n-C16:0) [cytosol] -> ADP [cytosol] + H+ [cytosol] + Phosphate [cytosol] + Phosphatidylglycerophosphate (dihexadecanoyl, n-C16:0) [periplasm]
   Genes: WP_024022369.1 or WP_024022888.1 or WP_024023240.1

116. Phosphatidylglycerophosphate transport via ABC system (n-C16:1, periplasm) (PGP161abcpp)
   ATP [cytosol] + H2O [cytosol] + Phosphatidylglycerophosphate (dihexadec-9-enoyl, n-C16:1) [cytosol] -> ADP [cytosol] + H+ [cytosol] + Phosphate [cytosol] + Phosphatidylglycerophosphate (dihexadec-9-enoyl, n-C16:1) [periplasm]
   Genes: WP_024022369.1 or WP_024022888.1 or WP_024023240.1

117. Phosphatidylglycerophosphate transport via ABC system (n-C18:0, periplasm) (PGP180abcpp)
   ATP [cytosol] + H2O [cytosol] + Phosphatidylglycerophosphate (dioctadecanoyl, n-C18:0) [cytosol] -> ADP [cytosol] + H+ [cytosol] + Phosphate [cytosol] + Phosphatidylglycerophosphate (dioctadecanoyl, n-C18:0) [periplasm]
   Genes: WP_024022369.1 or WP_024022888.1 or WP_024023240.1

118. Phosphatidylglycerophosphate transport via ABC system (n-C18:1, periplasm) (PGP181abcpp)
   ATP [cytosol] + H2O [cytosol] + Phosphatidylglycerophosphate (dioctadec-11-enoyl, n-C18:1) [cytosol] -> ADP [cytosol] + H+ [cytosol] + Phosphate [cytosol] + Phosphatidylglycerophosphate (dioctadec-11-enoyl, n-C18:1) [periplasm]
   Genes: WP_024022369.1 or WP_024022888.1 or WP_024023240.1

119. L-phenylalanine reversible transport via proton symport (periplasm) (PHEt2rpp)
   H+ [periplasm] + L-Phenylalanine [periplasm] <-> H+ [cytosol] + L-Phenylalanine [cytosol]
   Genes: WP_024022905.1

120. Propanal transport via channel (periplasm) (PPALtpp)
   Propanal [cytosol] <-> Propanal [periplasm]

121. H+/Propionate symporter (periplasm) (PPAt2pp)
   H+ [periplasm] + Propionate (n-C3:0) [periplasm] -> H+ [cytosol] + Propionate (n-C3:0) [cytosol]
   Genes: WP_024022345.1

122. Na+/Propionate symporter (periplasm) (PPAt4pp)
   Sodium [periplasm] + Propionate (n-C3:0) [periplasm] -> Sodium [cytosol] + Propionate (n-C3:0) [cytosol]
   Genes: WP_024022345.1 or WP_024025009.1

123. 3-phenylpropionate transport via proton symport, reversible (periplasm) (PPPNt2rpp)
   H+ [periplasm] + Phenylpropanoate [periplasm] <-> H+ [cytosol] + Phenylpropanoate [cytosol]
   Genes: WP_024025585.1

124. L-proline transport via ABC system (periplasm) (PROabcpp)
   ATP [cytosol] + H2O [cytosol] + L-Proline [periplasm] -> ADP [cytosol] + H+ [cytosol] + Phosphate [cytosol] + L-Proline [cytosol]
   Genes: (WP_024023168.1 and WP_024023169.1 and WP_024023170.1) or (WP_024024221.1 and WP_024024222.1 and WP_024024223.1 and WP_024024224.1)

125. L-Prolinylglycine (Pro-Gly) transport via ABC system (periplasm) (PROGLYabcpp)
   ATP [cytosol] + H2O [cytosol] + L-Prolinylglycine [periplasm] -> ADP [cytosol] + H+ [cytosol] + Phosphate [cytosol] + L-Prolinylglycine [cytosol]
   Genes: WP_024024370.1 and WP_024024371.1 and WP_024024372.1 and WP_024024373.1 and WP_024024374.1

126. Na+/Proline-L symporter (periplasm) (PROt4pp)
   Sodium [periplasm] + L-Proline [periplasm] -> Sodium [cytosol] + L-Proline [cytosol]
   Genes: WP_024025009.1

127. Putrescine transport via ABC system (periplasm) (PTRCabcpp), EC 3.6.3.31
   ATP [cytosol] + H2O [cytosol] + Putrescine [periplasm] -> ADP [cytosol] + H+ [cytosol] + Phosphate [cytosol] + Putrescine [cytosol]
   Genes: (WP_024022430.1 and WP_024022957.1 and WP_024022958.1 and WP_024022959.1) or (WP_024022955.1 and WP_024022957.1 and WP_024022958.1 and WP_024022959.1)

128. Putrescine/ornithine antiporter (periplasm) (PTRCORNt7pp)
   Ornithine [cytosol] + Putrescine [periplasm] <-> Putrescine [cytosol] + Ornithine [periplasm]
   Genes: WP_024025197.1

129. Putrescine transport in via proton symport (PTRCt2pp)
   H+ [periplasm] + Putrescine [periplasm] -> H+ [cytosol] + Putrescine [cytosol]
   Genes: WP_024025197.1

130. Pyruvate transport via sodium symport (PYRt4pp)
   Sodium [periplasm] + Pyruvate [periplasm] -> Sodium [cytosol] + Pyruvate [cytosol]
   Genes: WP_024022345.1

131. D-ribose transport via ABC system (periplasm) (RIBabcpp), EC 3.6.3.17
   ATP [cytosol] + H2O [cytosol] + D-Ribose [periplasm] -> ADP [cytosol] + H+ [cytosol] + Phosphate [cytosol] + D-Ribose [cytosol]
   Genes: WP_024025693.1 or (WP_024023159.1 and WP_024023160.1 and WP_024023161.1) or (WP_024023159.1 and WP_024023160.1 and WP_024023161.1 and WP_024023162.1) or (WP_024023159.1 and WP_024023161.1 and WP_024023162.1 and WP_024024103.1)

132. Salmochelin S4 transport via ABC system periplasm (SALCHS4abcpp)
   ATP [cytosol] + H2O [cytosol] + Salmochelin-S4 [cytosol] -> ADP [cytosol] + H+ [cytosol] + Phosphate [cytosol] + Salmochelin-S4 [periplasm]
   Genes: WP_024022569.1

133. L-serine via sodium symport (periplasm) (SERt4pp)
   Sodium [periplasm] + L-Serine [periplasm] -> Sodium [cytosol] + L-Serine [cytosol]
   Genes: WP_024023909.1

134. Tartrate/succinate antiporter (periplasm) (TARTRt7pp)
   Succinate [cytosol] + L-tartrate [periplasm] <-> L-tartrate [cytosol] + Succinate [periplasm]
   Genes: WP_024022378.1

135. Thiamine transport via ABC system (periplasm) (THMabcpp)
   ATP [cytosol] + H2O [cytosol] + Thiamin [periplasm] -> ADP [cytosol] + H+ [cytosol] + Phosphate [cytosol] + Thiamin [cytosol]
   Genes: WP_024023209.1 and WP_051997736.1 and WP_084545995.1

136. Trehalose transport via PEP:Pyr PTS (periplasm) (TREptspp), EC 2.7.1.69
   Phosphoenolpyruvate [cytosol] + Trehalose [periplasm] -> Pyruvate [cytosol] + Alpha,alpha'-Trehalose 6-phosphate [cytosol]

137. L-tryptophan reversible transport via proton symport (periplasm) (TRPt2rpp)
   H+ [periplasm] + L-Tryptophan [periplasm] <-> H+ [cytosol] + L-Tryptophan [cytosol]
   Genes: WP_024022905.1

138. L-tyrosine reversible transport via proton symport (periplasm) (TYRt2rpp)
   H+ [periplasm] + L-Tyrosine [periplasm] <-> H+ [cytosol] + L-Tyrosine [cytosol]
   Genes: WP_024022905.1

139. L-valine transport via ABC system (periplasm) (VALabcpp)
   ATP [cytosol] + H2O [cytosol] + L-Valine [periplasm] -> ADP [cytosol] + H+ [cytosol] + Phosphate [cytosol] + L-Valine [cytosol]
   Genes: (WP_024024221.1 and WP_024024222.1 and WP_024024223.1 and WP_024024224.1) or (WP_024023663.1 and WP_024023664.1 and WP_024023665.1 and WP_024023666.1 and WP_024023667.1)

140. D-xylose transport via ABC system (periplasm) (XYLabcpp)
   ATP [cytosol] + H2O [cytosol] + D-Xylose [periplasm] -> ADP [cytosol] + H+ [cytosol] + Phosphate [cytosol] + D-Xylose [cytosol]
   Genes: WP_024023969.1 and WP_024023970.1 and WP_024023971.1

141. L-arabinose transport via proton symport (periplasm) (ARBt2rpp)
   L-Arabinose [periplasm] + H+ [periplasm] <-> L-Arabinose [cytosol] + H+ [cytosol]

142. L-arabinose transport via proton antiport (periplasm) (ARBt3ipp)
   L-Arabinose [cytosol] + H+ [periplasm] -> H+ [cytosol] + L-Arabinose [periplasm]
   Genes: WP_024024646.1

143. L-arginine transport via ABC system (periplasm) (ARGabcpp), EC 3.6.3.21
   ATP [cytosol] + H2O [cytosol] + L-Arginine [periplasm] -> ADP [cytosol] + L-Arginine [cytosol] + H+ [cytosol] + Phosphate [cytosol]
   Genes: (WP_024023826.1 and WP_024025617.1) or (WP_024024221.1 and WP_024024222.1 and WP_024024223.1 and WP_024024224.1)

144. L-arginine transport out via proton antiport (cytoplasm to periplasm) (ARGt3pp)
   L-Arginine [cytosol] + H+ [periplasm] -> H+ [cytosol] + L-Arginine [periplasm]
   Genes: WP_024023165.1

145. Glutathione export via ABC system (cytoplasm to periplasm) (GTHRDabc2pp)
   ATP [cytosol] + Reduced glutathione [cytosol] + H2O [cytosol] -> ADP [cytosol] + H+ [cytosol] + Phosphate [cytosol] + Reduced glutathione [periplasm]
   Genes: WP_024022403.1 and WP_024022404.1

146. Reduced glutathione via ABC system (periplasm) (GTHRDabcpp)
   ATP [cytosol] + H2O [cytosol] + Reduced glutathione [periplasm] -> ADP [cytosol] + Reduced glutathione [cytosol] + H+ [cytosol] + Phosphate [cytosol]
   Genes: (WP_024022692.1 and WP_024022818.1 and WP_024022820.1 and WP_031214433.1) or (WP_024022692.1 and WP_024022818.1 and WP_031214431.1 and WP_031214433.1)

147. L-lysine transport via ABC system (periplasm) (LYSabcpp), EC 3.6.3.21
   ATP [cytosol] + H2O [cytosol] + L-Lysine [periplasm] -> ADP [cytosol] + H+ [cytosol] + L-Lysine [cytosol] + Phosphate [cytosol]
   Genes: (WP_024023826.1 and WP_024025617.1) or (WP_024025042.1 and WP_024025043.1 and WP_024025044.1 and WP_024025045.1)

148. L-lysine transport out via proton antiport (cytoplasm to periplasm) (LYSt3pp)
   L-Lysine [cytosol] + H+ [periplasm] -> H+ [cytosol] + L-Lysine [periplasm]
   Genes: WP_024023165.1 or WP_024023935.1

149. Melibiose transport in via symport (periplasm) (MELIBt2pp)
   H+ [periplasm] + Melibiose [periplasm] -> H+ [cytosol] + Melibiose [cytosol]
   Genes: WP_084546025.1

150. Melibiose transport in via antiport (periplasm) (MELIBt3ipp)
   Melibiose [cytosol] + H+ [periplasm] -> H+ [cytosol] + Melibiose [periplasm]
   Genes: WP_024024646.1

151. L-threonine efflux transport via proton antiport (periplasm) (THRt2pp)
   L-Threonine [cytosol] + H+ [periplasm] -> H+ [cytosol] + L-Threonine [periplasm]
   Genes: WP_031215057.1

152. L-threonine  via sodium symport (periplasm) (THRt4pp)
   Sodium [periplasm] + L-Threonine [periplasm] -> Sodium [cytosol] + L-Threonine [cytosol]
   Genes: WP_024023909.1

Genes: WP_024022341.1, WP_024024979.1, WP_024024929.1, WP_024024097.1, WP_031214378.1, WP_024022345.1, WP_024024862.1, WP_024024370.1, WP_024024371.1, WP_024024372.1, WP_024024373.1, WP_024024374.1, WP_024024352.1, WP_031214745.1, WP_024024646.1, WP_024023826.1, WP_024025617.1, WP_024024221.1, WP_024024222.1, WP_024024223.1, WP_024024224.1, WP_024023165.1, WP_024024457.1, WP_024022275.1, WP_024023588.1, WP_024023456.1, WP_024024844.1, WP_031214935.1, WP_024022403.1, WP_024022404.1, WP_031215071.1, WP_024023988.1, WP_024022569.1, WP_024024811.1, WP_024023760.1, WP_024023761.1, WP_024023762.1, WP_024023763.1, WP_024023159.1, WP_024023160.1, WP_024023161.1, WP_024023162.1, WP_024024103.1, WP_024023601.1, WP_024023602.1, WP_024023603.1, WP_024023604.1, WP_024024288.1, WP_024025686.1, WP_024024298.1, WP_024024299.1, WP_024023168.1, WP_024023169.1, WP_024023170.1, WP_024022692.1, WP_024022818.1, WP_024022820.1, WP_031214433.1, WP_031214431.1, WP_024024140.1, WP_024022616.1, WP_024025195.1, WP_024023663.1, WP_024023664.1, WP_024023665.1, WP_024023666.1, WP_024023667.1, WP_024022355.1, WP_024024520.1, WP_024024519.1, WP_024022508.1, WP_024022369.1, WP_024022888.1, WP_024025042.1, WP_024025043.1, WP_024025044.1, WP_024025045.1, WP_024023935.1, WP_084546025.1, WP_031214836.1, WP_024022271.1, WP_024023240.1, WP_024022905.1, WP_024025009.1, WP_024025585.1, WP_024022430.1, WP_024022957.1, WP_024022958.1, WP_024022959.1, WP_024022955.1, WP_024025197.1, WP_024025693.1, WP_024023909.1, WP_024022378.1, WP_024023209.1, WP_051997736.1, WP_084545995.1, WP_031215057.1, WP_024023969.1, WP_024023970.1, WP_024023971.1